Organism: Oryza sativa ssp. indica
Source: MapMan bin assignment (PLAZA 5.0)

Genes assigned to this bin (2):
- OsR498G0204019800.01
- OsR498G0815686000.01

MapMan bin: Protein biosynthesis > aminoacyl-tRNA synthetase activities > threonine-tRNA ligase
Identifier: 17.2.19
Parent bin: Protein biosynthesis > aminoacyl-tRNA synthetase activities
